Organism: Arabidopsis thaliana. PlantSEED functional roles with their genes and reactions.

Glucose-1-phosphate adenylyltransferase (EC 2.7.7.27) [plastid]
  genes: APL2 (AT1G27680), APS2 (AT1G05610), APL1 (AT5G19220), APL3 (AT4G39210), ADG1 (AT5G48300), APL4 (AT2G21590)
  ATP + H+ + Glucose-1-phosphate <=> PPi + ADPglucose
Starch synthase, ADP-glucose transglucosylase (EC 2.4.1.21) [plastid, cytosol]
  genes: SS4 (AT4G18240), SS3 (AT1G11720), SS2 (AT3G01180), GBSS1 (AT1G32900), SS1 (AT5G24300)
  ADP => ADPglucose
Phosphoglucomutase (EC 5.4.2.2) [plastid, cytosol]
  genes: PGM2 (AT1G70730), PGM (AT5G51820), PGM3 (AT1G23190)
  Glucose-1-phosphate <=> alpha-D-Glucose 6-phosphate
Glucose-6-phosphate isomerase (EC 5.3.1.9) [cytosol, plastid]
  genes: AT5G42740, PGI1 (AT4G24620)
  beta-D-Glucose 6-phosphate <=> D-fructose-6-phosphate
  alpha-D-Glucose 6-phosphate <=> beta-D-Fructose 6-phosphate
  references: PMID 10806248, PMID 8293986, PMID 10806248, PMID 18599644
  localisation of AT5G42740: PPDB: targetP predicted cytosol; Not plastid supported by in house experiments; Predotar and WolfPsort: cytosol; No signal peptide.
  localisation of AT4G24620: SUBA: MS multiple results plastid; PPDB: proteomes, in house experiments and targetP predicted: plastid; Predotar: plastid; WolfPsort: chlo: 11, mito: 3; Has signal peptide. (PMID:10806248)
1,4-alpha-glucan (starch) branching enzyme, GH-13-type (EC 2.4.1.18) [plastid, cytosol]
  genes: SBE2.2 (AT5G03650), EMB2729 (AT3G20440), SBE2.1 (AT2G36390)
  1-4-alpha-D-Glucan <=> Starch
Spontaneous Reaction [cytosol]
  genes: none assigned
  alpha-D-Glucose 6-phosphate <=> beta-D-Glucose 6-phosphate

PlantSEED subsystem: Starch biosynthesis.
Class: Carbohydrates
MetaCyc pathways covered: starch biosynthesis